Pathway: Alanine, aspartate and glutamate metabolism - Purpureocillium lilacinum
KEGG pathway plj00250
Organism: Purpureocillium lilacinum (Eukaryotes > Fungi > Ascomycetes > Sordariomycetes)
Projected from a reference pathway through KEGG orthologs, so not all of it need apply to this organism.
Class: Metabolism > Amino acid metabolism

[GABA (gamma-Aminobutyrate) shunt (module M00027, complete in this genome)]
Step 1: L-Glutamate => 4-Aminobutanoate. L-Glutamate <=> 4-Aminobutanoate + CO2 (R00261, EC 4.1.1.15). Catalysed by glutamate decarboxylase: PLICBS_000488 (28883555), PLICBS_005340 (28884062), PLICBS_008137 (28889423), PLICBS_006192 (90643085).
Step 2: 4-Aminobutanoate <=> Succinate semialdehyde. 4-Aminobutanoate + 2-Oxoglutarate <=> Succinate semialdehyde + L-Glutamate (R01648, EC 2.6.1.19). Catalysed by 4-aminobutyrate aminotransferase / (S)-3-amino-2-methylpropionate transaminase: PLICBS_000586 (28883442).
Step 3: Succinate semialdehyde => Succinate. Succinate semialdehyde + NAD+ + H2O <=> Succinate + NADH + H+ (R00713, EC 1.2.1.16). Catalysed by succinate-semialdehyde dehydrogenase / glutarate-semialdehyde dehydrogenase: PLICBS_004451 (28891252). Alternatively: Succinate semialdehyde + NADP+ + H2O <=> Succinate + NADPH + H+ (R00714, EC 1.2.1.16, 1.2.1.79). Catalysed by succinate-semialdehyde dehydrogenase / glutarate-semialdehyde dehydrogenase: PLICBS_004451.

[Further reactions]
  L-Glutamate <=> Ammonia + 2-Oxoglutarate. L-Glutamate + NAD+ + H2O <=> 2-Oxoglutarate + Ammonia + NADH + H+ (R00243, EC 1.4.1.2). Catalysed by glutamate dehydrogenase: PLICBS_005761 (28884513).
  L-Glutamine + 2-Oxoglutarate => L-Glutamate. 2 L-Glutamate + NAD+ <=> L-Glutamine + 2-Oxoglutarate + NADH + H+ (R00093, EC 1.4.1.14). Catalysed by glutamate synthase (NADH): PLICBS_008229 (28889325).
  L-Glutamate <=> Ammonia + 2-Oxoglutarate. L-Glutamate + NADP+ + H2O <=> 2-Oxoglutarate + Ammonia + NADPH + H+ (R00248, EC 1.4.1.4). Catalysed by glutamate dehydrogenase (NADP+): PLICBS_009340 (28890003).
  L-Glutamate => L-Glutamine. ATP + L-Glutamate + Ammonia <=> ADP + Orthophosphate + L-Glutamine (R00253, EC 6.3.1.2). Catalysed by glutamine synthetase: PLICBS_003542 (28888339), PLICBS_010375 (28891563).
  L-Glutamine => Ammonia + L-Glutamate. L-Glutamine + H2O <=> L-Glutamate + Ammonia (R00256, EC 6.3.5.5). Catalysed by carbamoyl-phosphate synthase large subunit: PLICBS_007083 (28885529); carbamoyl-phosphate synthase small subunit: PLICBS_001073 (28882905); carbamoyl-phosphate synthase / aspartate carbamoyltransferase: PLICBS_001001 (28882983).
  L-Glutamine => Carbamoyl phosphate. 2 ATP + L-Glutamine + HCO3- + H2O <=> 2 ADP + Orthophosphate + L-Glutamate + Carbamoyl phosphate (R00575, EC 6.3.5.5). Catalysed by carbamoyl-phosphate synthase large subunit: PLICBS_007083; carbamoyl-phosphate synthase small subunit: PLICBS_001073; carbamoyl-phosphate synthase / aspartate carbamoyltransferase: PLICBS_001001.
  2-Oxoglutaramate => 2-Oxoglutarate. 2-Oxoglutaramate + H2O <=> 2-Oxoglutarate + Ammonia (R00269, EC 3.5.1.3). Catalysed by omega-amidase: PLICBS_006175 (28884994), PLICBS_010410 (28891526).
  L-Glutamine => D-Glucosamine 6-phosphate. L-Glutamine + D-Fructose 6-phosphate <=> L-Glutamate + D-Glucosamine 6-phosphate (R00768, EC 2.6.1.16). Catalysed by glutamine---fructose-6-phosphate transaminase (isomerizing): PLICBS_007103 (28885548).
  L-Glutamine => 5-Phosphoribosylamine. 5-Phosphoribosylamine + Diphosphate + L-Glutamate <=> L-Glutamine + 5-Phospho-alpha-D-ribose 1-diphosphate + H2O (R01072, EC 2.4.2.14). Catalysed by amidophosphoribosyltransferase: PLICBS_008393 (28889140).
  (S)-1-Pyrroline-5-carboxylate <=> L-Glutamate. (S)-1-Pyrroline-5-carboxylate + NAD+ + 2 H2O <=> L-Glutamate + NADH + H+ (R00707, EC 1.2.1.88). Catalysed by 1-pyrroline-5-carboxylate dehydrogenase: PLICBS_005222 (28883926), PLICBS_007164 (28885626), PLICBS_006675 (28892705).
  (S)-1-Pyrroline-5-carboxylate <=> L-Glutamate. (S)-1-Pyrroline-5-carboxylate + NADP+ + 2 H2O <=> L-Glutamate + NADPH + H+ (R00708, EC 1.2.1.88). Catalysed by 1-pyrroline-5-carboxylate dehydrogenase: PLICBS_005222, PLICBS_007164, PLICBS_006675.
  L-Alanine <=> Pyruvate. L-Alanine + 2-Oxoglutarate <=> Pyruvate + L-Glutamate (R00258, EC 2.6.1.2). Catalysed by alanine transaminase: PLICBS_006053 (28884850).
  L-Alanine => Pyruvate. L-Alanine + Glyoxylate <=> Pyruvate + Glycine (R00369, EC 2.6.1.44). Catalysed by alanine-glyoxylate transaminase / serine-glyoxylate transaminase / serine-pyruvate transaminase: PLICBS_008589 (90643347).
  2-Oxosuccinamate => Oxaloacetate. 2-Oxosuccinamate + H2O <=> Oxaloacetate + Ammonia (R00348, EC 3.5.1.3). Catalysed by omega-amidase: PLICBS_006175, PLICBS_010410.
  L-Aspartate <=> Oxaloacetate. L-Aspartate + 2-Oxoglutarate <=> Oxaloacetate + L-Glutamate (R00355, EC 2.6.1.1). Catalysed by aspartate aminotransferase, cytoplasmic: PLICBS_000849 (28883154); aspartate aminotransferase, mitochondrial: PLICBS_009225 (28888796).
  L-Asparagine => L-Aspartate. L-Asparagine + H2O <=> L-Aspartate + Ammonia (R00485, EC 3.5.1.1). Catalysed by L-asparaginase: PLICBS_007382 (28885860), PLICBS_007768 (28886284).
  L-Aspartate <=> L-Asparagine. ATP + L-Aspartate + L-Glutamine + H2O <=> AMP + Diphosphate + L-Asparagine + L-Glutamate (R00578, EC 6.3.5.4). Catalysed by asparagine synthase (glutamine-hydrolysing): PLICBS_010446 (28891487).
  L-Aspartate => N6-(1,2-Dicarboxyethyl)-AMP. GTP + IMP + L-Aspartate <=> GDP + Orthophosphate + N6-(1,2-Dicarboxyethyl)-AMP (R01135, EC 6.3.4.4). Catalysed by adenylosuccinate synthase: PLICBS_002127 (28886806).
  N6-(1,2-Dicarboxyethyl)-AMP => Fumarate. N6-(1,2-Dicarboxyethyl)-AMP <=> Fumarate + AMP (R01083, EC 4.3.2.2). Catalysed by adenylosuccinate lyase: PLICBS_006852 (28885281).
  L-Aspartate => N-Carbamoyl-L-aspartate. Carbamoyl phosphate + L-Aspartate <=> Orthophosphate + N-Carbamoyl-L-aspartate (R01397, EC 2.1.3.2). Catalysed by carbamoyl-phosphate synthase / aspartate carbamoyltransferase: PLICBS_001001.
  L-Aspartate => N-(L-Arginino)succinate. ATP + L-Citrulline + L-Aspartate <=> AMP + Diphosphate + N-(L-Arginino)succinate (R01954, EC 6.3.4.5). Catalysed by argininosuccinate synthase: PLICBS_004839 (28890828).
  N-(L-Arginino)succinate => Fumarate. N-(L-Arginino)succinate <=> Fumarate + L-Arginine (R01086, EC 4.3.2.1). Catalysed by argininosuccinate lyase: PLICBS_006245 (28885072).

[Modules complete in this genome]
  GABA (gamma-Aminobutyrate) shunt (M00027)
